2596942.3 (emmamglass/ProbioticsAndWomensHealth): Glucosinolate biosynthesis
Organism: Enorma shizhengliae
6 reactions and 1 gene.
The model file names no subsystems; reactions are grouped by the subsystem or pathway that their identifiers have in BiGG, VMH, KEGG or MetaCyc, so a group may be only a fragment of its pathway.
Gene identifiers with a prefix, such as pcat:Pcatena_02740, appear to be sequence matches in KEGG and can belong to other species.

reaction | equation | compartment | EC | gene rule | PMID
rxn13975_c: 2-(2'-methylthio)ethylmalate hydroxymutase | 2-(2'-Methylthio)ethylmalate ⇌ 3-(2'-Methylthio)ethylmalate | cytosol | 5.4.4.- | pcat:Pcatena_02740 | -
rxn14156_c: 2-(3'-methylthio)heptylmalate hydroxymutase | 2-(7'-Methylthio)heptylmalate ⇌ 3-(7'-Methylthio)heptylmalate | cytosol | 5.4.4.- | pcat:Pcatena_02740 | -
rxn14059_c: 2-(3'-methylthio)butylmalate hydroxymutase | 2-(4'-Methylthio)butylmalate ⇌ 3-(4'-Methylthio)butylmalate | cytosol | 5.4.4.- | pcat:Pcatena_02740 | -
rxn14278_c: 2-(3'-methylthio)pentylmalate hydroxymutase | 2-(5'-Methylthio)pentylmalate ⇌ 3-(5'-Methylthio)pentylmalate | cytosol | 5.4.4.- | pcat:Pcatena_02740 | -
rxn13995_c: 2-(3'-methylthio)hexylmalate hydroxymutase | 2-(6'-Methylthio)hexylmalate ⇌ 3-(6'-Methylthio)hexylmalate | cytosol | 5.4.4.- | pcat:Pcatena_02740 | -
rxn14248_c: 2-(3'-methylthio)propylmalate hydroxymutase | 2-(3'-Methylthio)propylmalate ⇌ 3-(3'-Methylthio)propylmalate | cytosol | 5.4.4.- | pcat:Pcatena_02740 | -